# Medtr8g100050 targets

Organism: Medicago truncatula
Source: PlantRegMap
Method: promoter scan with the factor's binding motif, no further support

Genes with the motif in their promoter (492):
Medtr6g034485, Medtr1g027730, Medtr7g106390, Medtr1g046660, Medtr3g107880, Medtr4g073400, Medtr5g008060, Medtr8g102050, Medtr8g054260, Medtr2g054920, Medtr5g093180, Medtr3g058620, Medtr1g044105, Medtr3g028260, Medtr8g056890, Medtr4g109970, Medtr0891s0010, Medtr6g056100, Medtr1g050385, Medtr1g010040, Medtr8g078740, Medtr4g077470, Medtr4g084520, Medtr4g451555, Medtr8g015940,
Medtr2g049380, Medtr7g079650, Medtr8g045280, Medtr6g061790, Medtr4g087905, Medtr1545s0020, Medtr3g052710, Medtr3g463910, Medtr8g027130, Medtr4g045670, Medtr0024s0310, Medtr1g050710, Medtr7g118335, Medtr1g045560, Medtr0837s0010, Medtr2g065338, Medtr1g007650, Medtr0112s0060, Medtr1g010010, Medtr8g073335, Medtr5g038110, Medtr1g058760, Medtr3g451910, Medtr3g437430, Medtr3g465580,
Medtr8g011110, Medtr4g063620, Medtr1591s0010, Medtr4g128670, Medtr0014s0350, Medtr7g099220, Medtr5g077245, Medtr0228s0020, Medtr0681s0020, Medtr7g114910, Medtr3g100890, Medtr4g119570, Medtr0644s0020, Medtr1g014150, Medtr1g100375, Medtr5g063100, Medtr6g034995, Medtr2g032920, Medtr3g087730, Medtr1g085160, Medtr8g094610, Medtr4g015215, Medtr5g087620, Medtr3g071980, Medtr4g035700,
Medtr4g097280, Medtr5g097370, Medtr7g077015, Medtr2g093030, Medtr7g076703, Medtr7g100760, Medtr8g023580, Medtr4g119160, Medtr1g036610, Medtr5g088450, Medtr7g106380, Medtr0057s0070, Medtr8g059730, Medtr1g016460, Medtr2g064370, Medtr4g130510, Medtr8g028825, Medtr4g068520, Medtr1g055005, Medtr0353s0030, Medtr5g080480, Medtr7g095940, Medtr4g069360, Medtr2g089320, Medtr4g009620,
Medtr6g086760, Medtr0051s0100, Medtr3g032260, Medtr3g111500, Medtr0428s0020, Medtr3g467400, Medtr1g015680, Medtr8g069230, Medtr4g094800, Medtr5g012730, Medtr5g072320, Medtr0097s0010, Medtr1g020050, Medtr4g094330, Medtr2g040375, Medtr3g435880, Medtr0961s0010, Medtr0538s0030, Medtr3g074670, Medtr7g089040, Medtr3g060850, Medtr1g015673, Medtr6g004280, Medtr5g066280, Medtr8g027530,
Medtr6g084200, Medtr6g045497, Medtr0057s0180, Medtr5g048180, Medtr3g091570, Medtr2g078940, Medtr7g038710, Medtr3g097320, Medtr5g096980, Medtr5g024750, Medtr4g045927, Medtr8g070115, Medtr5g009540, Medtr8g088140, Medtr0378s0010, Medtr6g047580, Medtr2g014790, Medtr1g105495, Medtr2g075460, Medtr2g097690, Medtr4g029550, Medtr0197s0020, Medtr4g080797, Medtr4g100480, Medtr1012s0010,
Medtr4g057550, Medtr2g034445, Medtr2057s0010, Medtr1g047800, Medtr3g117530, Medtr4g053905, Medtr8g012990, Medtr3g065890, Medtr5g096540, Medtr8g027380, Medtr7g031160, Medtr3g008270, Medtr5g046730, Medtr8g106870, Medtr6g024205, Medtr4g106880, Medtr7g022750, Medtr3g096650, Medtr3g108270, Medtr8g098940, Medtr8g063810, Medtr1g067520, Medtr1g109470, Medtr2g007490, Medtr0012s0240,
Medtr1g086095, Medtr1g054545, Medtr8g008830, Medtr8g006650, Medtr4g126120, Medtr1277s0010, Medtr4g112890, Medtr0199s0020, Medtr6g471550, Medtr8g067580, Medtr5g085980, Medtr6g464160, Medtr2g055540, Medtr8g032290, Medtr1g038280, Medtr4g009470, Medtr5g085705, Medtr7g100040, Medtr4g065800, Medtr1g029220, Medtr3g056635, Medtr3g020980, Medtr0008s0340, Medtr4g087250, Medtr8g106570,
Medtr5g018320, Medtr0237s0070, Medtr5g082120, Medtr4g012680, Medtr6g463490, Medtr8g074880, Medtr0021s0240, Medtr0091s0050, Medtr7g112500, Medtr2g461400, Medtr5g013070, Medtr1811s0010, Medtr6g046583, Medtr3g092360, Medtr3g007260, Medtr8g088700, Medtr1058s0010, Medtr1347s0010, Medtr0030s0270, Medtr3g054040, Medtr3g118525, Medtr3g023410, Medtr5g464630, Medtr3g452900, Medtr1g101130,
Medtr2g016660, Medtr3g046487, Medtr1g062580, Medtr1g086670, Medtr3g006010, Medtr5g085070, Medtr4g057665, Medtr2g023880, Medtr0031s0060, Medtr1740s0010, Medtr7g060080, Medtr1g049000, Medtr4g029600, Medtr1g082770, Medtr3g006185, Medtr1g070390, Medtr5g053650, Medtr8g463700, Medtr7g089330, Medtr3g110035, Medtr0663s0040, Medtr5g047060, Medtr3g096525, Medtr1g011980, Medtr5g072090,
Medtr7g030040, Medtr8g020950, Medtr5g029660, Medtr7g068700, Medtr3g107420, Medtr6g033315, Medtr6g047850, Medtr7g072210, Medtr5g062365, Medtr3g099777, Medtr8g019060, Medtr8g445340, Medtr7g018110, Medtr4g020770, Medtr1g105640, Medtr6g471360, Medtr3g006105, Medtr3g467700, Medtr3g029670, Medtr6g048350, Medtr7g059380, Medtr5g092960, Medtr2g102960, Medtr5g019060, Medtr1101s0010,
Medtr1g028380, Medtr3g016255, Medtr2g006360, Medtr0381s0030, Medtr1g053665, Medtr3g073200, Medtr4g067180, Medtr3g062970, Medtr5g095835, Medtr4g008360, Medtr7g039150, Medtr2g035310, Medtr4g094925, Medtr8g018710, Medtr4g097005, Medtr8g011120, Medtr0404s0010, Medtr3g092220, Medtr4g045737, Medtr2g461670, Medtr8g011570, Medtr7g117585, Medtr0009s0270, Medtr4g100510, Medtr3g078310,
Medtr2g014050, Medtr8g023930, Medtr3g092100, Medtr1g026740, Medtr5g049110, Medtr5g027710, Medtr4g081550, Medtr5g011210, Medtr2g065360, Medtr7g065700, Medtr7g025355, Medtr0145s0010, Medtr1g047160, Medtr8g104810, Medtr3g096440, Medtr1g012950, Medtr5g021680, Medtr1g094270, Medtr8g015860, Medtr3g067785, Medtr5g047110, Medtr6g092533, Medtr1g046210, Medtr0003s0620, Medtr7g028553,
Medtr7g080480, Medtr1g039310, Medtr4g110170, Medtr7g056603, Medtr1g036820, Medtr1g033500, Medtr3g095920, Medtr4g094010, Medtr8g028540, Medtr3g117190, Medtr0837s0020, Medtr5g079710, Medtr1g086030, Medtr3g072160, Medtr3g107510, Medtr5g059050, Medtr2g102470, Medtr6g037320, Medtr1751s0010, Medtr0251s0060, Medtr6g466060, Medtr3g118300, Medtr5g035840, Medtr0538s0010, Medtr6g022820,
Medtr4g094815, Medtr5g071540, Medtr5g080790, Medtr0064s0140, Medtr6g088150, Medtr8g007035, Medtr5g025015, Medtr3g099010, Medtr8g445940, Medtr8g044930, Medtr4g057990, Medtr0004s0260, Medtr7g065910, Medtr2g014250, Medtr1g027930, Medtr6g088180, Medtr2g037320, Medtr7g103680, Medtr5g027610, Medtr3g080025, Medtr4g063785, Medtr4g044687, Medtr1g105585, Medtr5g069820, Medtr2g044140,
Medtr1g027840, Medtr6g038640, Medtr5g076525, Medtr6g044400, Medtr6g011510, Medtr3g464170, Medtr7g072680, Medtr2g084805, Medtr2g100220, Medtr0008s0430, Medtr5g010560, Medtr3g012240, Medtr3g108490, Medtr1g076990, Medtr8g036030, Medtr2g022120, Medtr5g004810, Medtr3g103090, Medtr3g053980, Medtr8g059750, Medtr1g077570, Medtr3g065190, Medtr3g114300, Medtr8g062880, Medtr3g115410,
Medtr8g058995, Medtr1g042280, Medtr5g009260, Medtr1g028390, Medtr3g103270, Medtr5g078270, Medtr6g079440, Medtr2g086110, Medtr4g014060, Medtr3g011820, Medtr8g466250, Medtr5g080780, Medtr1g083180, Medtr8g089700, Medtr1g090667, Medtr8g026680, Medtr7g065690, Medtr4g073520, Medtr8g087470, Medtr2g026435, Medtr2132s0010, Medtr2091s0010, Medtr1g050915, Medtr5g023580, Medtr7g446190,
Medtr0230s0030, Medtr0032s0260, Medtr1g089900, Medtr2g076610, Medtr5g075980, Medtr7g065210, Medtr6g029435, Medtr5g019030, Medtr0022s0330, Medtr4g021570, Medtr2g094010, Medtr1g052310, Medtr1313s0010, Medtr4g040010, Medtr5g014410, Medtr8g461720, Medtr5g032330, Medtr0960s0010, Medtr5g085550, Medtr4g087280, Medtr4g108310, Medtr5g086780, Medtr5g027085, Medtr5g053700, Medtr1g025235,
Medtr1g095500, Medtr4g035845, Medtr3g023640, Medtr5g016990, Medtr5g058700, Medtr7g094160, Medtr4g108960, Medtr3g012250, Medtr5g092280, Medtr7g095380, Medtr0219s0100, Medtr7g021060, Medtr2g069500, Medtr6g033695, Medtr1g052515, Medtr3g467470, Medtr4g113300, Medtr3g014200, Medtr0090s0110, Medtr0050s0080, Medtr3g031350, Medtr7g093500, Medtr8g086120, Medtr8g056870, Medtr7g052340,
Medtr2g030600, Medtr2g072850, Medtr7g407000, Medtr5g018510, Medtr1988s0010, Medtr6g079450, Medtr7g110450, Medtr4g088575, Medtr2g043690, Medtr3g098740, Medtr6g460710, Medtr8g014410, Medtr6g034655, Medtr5g025080, Medtr8g079540, Medtr3g053790, Medtr4g024220
